Cell wall organisation > hemicellulose > xylan
Trifolium pratense, MapMan bin assignment (PLAZA 5.0)

Identifier: 21.2.2
Parent bin: Cell wall organisation > hemicellulose
Child terms with annotated genes: Cell wall organisation > hemicellulose > xylan > biosynthesis (23); Cell wall organisation > hemicellulose > xylan > modification and degradation (16)

Cell wall organisation > hemicellulose > xylan > biosynthesis (23):
- TPR.G32583
- TPR.G28596
- TPR.G12463
- TPR.G12789
- TPR.G17331
- TPR.G28131
- TPR.G6089
- TPR.G1361
- TPR.G12373
- TPR.G34647
- TPR.G23141
- TPR.G14844
- TPR.G33322
- TPR.G33169
- TPR.G13304
- TPR.G14589
- TPR.G36975
- TPR.G21038
- TPR.G3760
- TPR.G12872
- TPR.G15764
- TPR.G26871
- TPR.G23216

Cell wall organisation > hemicellulose > xylan > modification and degradation (16):
TPR.G25423, TPR.G13145, TPR.G39559, TPR.G5242, TPR.G38460, TPR.G6645, TPR.G13060, TPR.G27739, TPR.G2516, TPR.G30201, TPR.G12088, TPR.G5232, TPR.G11206, TPR.G8359, TPR.G2493, TPR.G4865
